Organism: Citrus clementina
Source: MapMan bin assignment (PLAZA 5.0)

Outer ring (10):
LOC18035926, LOC18035974, LOC18036617, LOC18039668, LOC18042740, LOC18048196, LOC18049855, LOC18052034, LOC18053732, LOC18055016

Inner ring (4):
LOC18037184, LOC18055166, LOC18052363, LOC18034311

Linker subcomplex (2):
- LOC18043620 (nuclear pore complex protein NUP88)
- LOC18031443 (nuclear pore complex protein NUP93A)

Transmembrane ring (2):
- Ciclev10018026m.g
- LOC18050222 (uncharacterized LOC18050222)

Basket (3):
LOC18051911 LOC18031751 LOC18035911

Central subcomplex (5):
LOC18036058, LOC18036205, LOC18043849, LOC18046864, LOC18047801

Cytoplasmic filaments (2):
LOC18051531 LOC18053783

MapMan bin: Protein translocation > nucleus > nucleocytoplasmic transport > nuclear pore complex (NPC)
Identifier: 23.5.1.1
Parent bin: Protein translocation > nucleus > nucleocytoplasmic transport
Child terms with annotated genes: Protein translocation > nucleus > nucleocytoplasmic transport > nuclear pore complex (NPC) > outer ring (10); Protein translocation > nucleus > nucleocytoplasmic transport > nuclear pore complex (NPC) > inner ring (4); Protein translocation > nucleus > nucleocytoplasmic transport > nuclear pore complex (NPC) > linker subcomplex (2); Protein translocation > nucleus > nucleocytoplasmic transport > nuclear pore complex (NPC) > transmembrane ring (2); Protein translocation > nucleus > nucleocytoplasmic transport > nuclear pore complex (NPC) > nuclear basket (3); Protein translocation > nucleus > nucleocytoplasmic transport > nuclear pore complex (NPC) > central subcomplex (5); Protein translocation > nucleus > nucleocytoplasmic transport > nuclear pore complex (NPC) > cytoplasmic filaments (2)
